1,6-anhydro-N-acetylmuramate degradation in Roseospira marina

Class: Amino-sugar metabolism. Proteins placed by automatic annotation (unreviewed entries).

Member: anhydro-N-acetylmuramic acid kinase (EC 2.7.1.170). Genes: anmK (F1188_09005, A0A5M6IDR1)
  1,6-anhydro-N-acetyl-beta-muramate + ATP + H2O = N-acetyl-D-muramate 6-phosphate + ADP + H(+) [RHEA:24952]
